Selenocysteinyl-tRNA(Sec) biosynthesis in Moraxella bovoculi 237

Class: Aminoacyl-tRNA biosynthesis. Proteins placed by automatic annotation (unreviewed entries).

Sub-pathway: L-seryl-tRNA(Sec) from L-serine and tRNA(Sec)
Step 1 of 1: serine--tRNA ligase (EC 6.1.1.11). Genes: serS (MBO_08072, A0A066UKH0)
  tRNA(Ser) + L-serine + ATP = L-seryl-tRNA(Ser) + AMP + diphosphate + H(+) [RHEA:12292]
  tRNA(Sec) + L-serine + ATP = L-seryl-tRNA(Sec) + AMP + diphosphate + H(+) [RHEA:42580]
